Pentose and glucuronate interconversions - Christiangramia fulva
KEGG pathway grs00040
Organism: Christiangramia fulva (Prokaryotes > Bacteria > Bacteroidota > Christiangramia)
Genes are placed on KEGG's reference pathway by orthology. The organism may not use every step.
Class: Metabolism > Carbohydrate metabolism

## Galacturonate degradation, bacteria, galacturonate => pyruvate + glyceraldehyde-3P (module M00631, complete in this genome)
1) D-Galacturonate <=> D-Tagaturonate (R01983, EC 5.3.1.12). Catalysed by glucuronate isomerase: C7S20_10425.
2) D-Tagaturonate => D-Altronate. D-Altronate + NAD+ <=> D-Tagaturonate + NADH + H+ (R02555, EC 1.1.1.58). Catalysed by tagaturonate reductase: C7S20_10460.
3) D-Altronate => 2-Dehydro-3-deoxy-D-gluconate. D-Altronate <=> 2-Dehydro-3-deoxy-D-gluconate + H2O (R01540, EC 4.2.1.7). Catalysed by altronate hydrolase: C7S20_10465.
4) 2-Dehydro-3-deoxy-D-gluconate <=> 2-Dehydro-3-deoxy-6-phospho-D-gluconate. ATP + 2-Dehydro-3-deoxy-D-gluconate <=> ADP + 2-Dehydro-3-deoxy-6-phospho-D-gluconate (R01541, EC 2.7.1.45). Catalysed by 2-dehydro-3-deoxygluconokinase: C7S20_10430, C7S20_10440.
5) 2-Dehydro-3-deoxy-6-phospho-D-gluconate <=> Pyruvate + D-Glyceraldehyde 3-phosphate. 2-Dehydro-3-deoxy-6-phospho-D-gluconate <=> D-Glyceraldehyde 3-phosphate + Pyruvate (R05605, EC 4.1.2.14). Catalysed by 2-dehydro-3-deoxyphosphogluconate aldolase / (4S)-4-hydroxy-2-oxoglutarate aldolase: C7S20_10435.

## Further reactions
* UDP-glucose <=> UDP-glucuronate. UDP-glucose + H2O + 2 NAD+ <=> UDP-glucuronate + 2 NADH + 2 H+ (R00286, EC 1.1.1.22). Catalysed by UDPglucose 6-dehydrogenase: C7S20_08330, C7S20_17520.
* beta-D-Glucuronoside => D-Glucuronate. H2O + beta-D-Glucuronoside <=> D-Glucuronate + Alcohol (R01478, EC 3.2.1.31). Catalysed by beta-glucuronidase: C7S20_12395.
* D-Glucuronate <=> L-Gulonate. L-Gulonate + NADP+ <=> D-Glucuronate + NADPH + H+ (R01481, EC 1.1.1.2). Catalysed by alcohol dehydrogenase (NADP+): C7S20_16460.
* D-Xylulose <=> D-Xylulose 5-phosphate. ATP + D-Xylulose <=> ADP + D-Xylulose 5-phosphate (R01639, EC 2.7.1.17). Catalysed by xylulokinase: C7S20_04860.
* Pectin => Pectate. Pectin + n H2O <=> n Methanol + Pectate (R02362, EC 3.1.1.11). Catalysed by pectinesterase: C7S20_10535.
* D-Glucuronate <=> D-Fructuronate (R01482, EC 5.3.1.12). Catalysed by glucuronate isomerase: C7S20_10425.
* D-Mannonate <=> 2-Dehydro-3-deoxy-D-gluconate. D-Mannonate <=> 2-Dehydro-3-deoxy-D-gluconate + H2O (R05606, EC 4.2.1.8). Catalysed by mannonate dehydratase: uxuA (C7S20_10550).
* L-Xylulose <=> L-Lyxose (R01906, EC 5.3.1.-). Catalysed by L-rhamnose isomerase / sugar isomerase: C7S20_10345.
* D-Xylose <=> D-Xylulose (R01432, EC 5.3.1.5). Catalysed by xylose isomerase: xylA (C7S20_04865).
* 4-(4-Deoxy-alpha-D-gluc-4-enuronosyl)-D-galacturonate => 5-Dehydro-4-deoxy-D-glucuronate. 4-(4-Deoxy-alpha-D-gluc-4-enuronosyl)-D-galacturonate <=> 2 5-Dehydro-4-deoxy-D-glucuronate (R04382, EC 4.2.2.6). Catalysed by oligogalacturonide lyase: C7S20_10175, C7S20_10240.
* 5-Dehydro-4-deoxy-D-glucuronate <=> (4S)-4,6-Dihydroxy-2,5-dioxohexanoate (R04383, EC 5.3.1.17). Catalysed by 4-deoxy-L-threo-5-hexosulose-uronate ketol-isomerase: C7S20_10415.
* Digalacturonate => 4-Deoxy-L-threo-hex-4-enopyranuronate. Digalacturonate <=> 4-Deoxy-L-threo-hex-4-enopyranuronate + D-Galacturonate (R13198, EC 4.2.2.6). Catalysed by oligogalacturonide lyase: C7S20_10175, C7S20_10240.
* 4-Deoxy-L-threo-hex-4-enopyranuronate <=> 5-Dehydro-4-deoxy-D-glucuronate (R13196, EC 4.2.99.25). Catalysed by unsaturated pyranuronate lyase: C7S20_14380.
* 2-Dehydro-3-deoxy-D-gluconate <=> (4S)-4,6-Dihydroxy-2,5-dioxohexanoate. 2-Dehydro-3-deoxy-D-gluconate + NAD+ <=> (4S)-4,6-Dihydroxy-2,5-dioxohexanoate + NADH + H+ (R01542, EC 1.1.1.127). Catalysed by 2-dehydro-3-deoxy-D-gluconate 5-dehydrogenase: C7S20_10420.
* D-Tagaturonate <=> D-Fructuronate (R11624, EC 5.1.2.7). Catalysed by tagaturonate epimerase: C7S20_10560.
* D-Ribulose 5-phosphate <=> D-Xylulose 5-phosphate (R01529, EC 5.1.3.1). Catalysed by ribulose-phosphate 3-epimerase: C7S20_09745.
* D-Ribulose <=> D-Ribulose 5-phosphate. ATP + D-Ribulose <=> ADP + D-Ribulose 5-phosphate (R01526, EC 2.7.1.16). Catalysed by L-ribulokinase: C7S20_13690.
* L-Arabinose <=> L-Ribulose (R01761, EC 5.3.1.4). Catalysed by L-arabinose isomerase: C7S20_13700.
* L-Ribulose <=> L-Ribulose 5-phosphate. ATP + L-Ribulose <=> ADP + L-Ribulose 5-phosphate (R02439, EC 2.7.1.16). Catalysed by L-ribulokinase: C7S20_13690.
* L-Ribulose 5-phosphate <=> D-Xylulose 5-phosphate (R05850, EC 5.1.3.4). Catalysed by L-ribulose-5-phosphate 4-epimerase: araD (C7S20_13695).

## Modules complete in this genome
* Galacturonate degradation, bacteria, galacturonate => pyruvate + glyceraldehyde-3P (M00631)
